Folate transport and metabolism - Pyrenophora tritici-repentis
KEGG pathway ptrr04981
Organism: Pyrenophora tritici-repentis (Eukaryotes > Fungi > Ascomycetes > Dothideomycetes)
The steps and any description are KEGG's general ones. This genome's genes are matched to them by orthology.
Class: Organismal Systems > Digestive system

Genes
- PtrM4_125440 (90957329): (RefSeq) hypothetical protein [K00287; EC 1.5.1.3]
- PtrM4_062590 (6340912): (RefSeq) C-1-tetrahydrofolate synthase [K00288; EC 1.5.1.5, 3.5.4.9, 6.3.4.3]
- PtrM4_068720 (6341476): (RefSeq) MHT1, Homocysteine-selenocysteine methylase (S-methylmethionine-dependent) [K00547; EC 2.1.1.10]
- PtrM4_070700 (6349639): (RefSeq) ThyA, Thymidylate synthase [K00560; EC 2.1.1.45]
- PtrM4_027250 (6339894): (RefSeq) GlyA, Glycine-serine hydroxymethyltransferase [K00600; EC 2.1.2.1]
- PtrM4_048820 (6344665): (RefSeq) GlyA, Glycine-serine hydroxymethyltransferase [K00600; EC 2.1.2.1]
- PtrM4_044890 (6345191): (RefSeq) FolC, Folylpolyglutamate synthase [K01930; EC 6.3.2.17]
- PtrM4_045280 (6345157): (RefSeq) 5-formyltetrahydrofolate cyclo-ligase [K01934; EC 6.3.3.2]
- PtrM4_071140 (6349596): (RefSeq) 5-formyltetrahydrofolate cyclo-ligase [K01934; EC 6.3.3.2]
- PtrM4_014330 (6339710): (RefSeq) MdlB, ABC-type multidrug transport system, ATPase and permease component [K05665; EC 7.6.2.3]
- PtrM4_016450 (6338922): ATP-binding cassette, subfamily G (WHITE), member 2 [K05681]
- PtrM4_040940 (6345551): ATP-binding cassette, subfamily G (WHITE), member 2 [K05681]
- PtrM4_127600 (6347814): (RefSeq) MetF, 5,10-methylenetetrahydrofolate reductase [K25004; EC 1.5.1.53]
- PtrM4_070860 (6349625): (RefSeq) MetF, 5,10-methylenetetrahydrofolate reductase [K25004; EC 1.5.1.53]
